Organism: Oenococcus kitaharae DSM 17330. Proteins placed by automatic annotation (unreviewed entries).

Other members. Genes: OKIT_1358 (G9WFR8)

Pathway: L-methionine biosynthesis via salvage pathway (amino-acid biosynthesis) in Oenococcus kitaharae DSM 17330.
